Nectin/Necl trans heterodimerization

Organism: Canis familiaris
Source: Reactome R-CFA-420597

Inferred computationally, by protein orthology, from the curated human pathway; names of forms and residue numbers follow that pathway's proteins.

References, PMID: 18648374, 17942295

Part of: Adherens junctions interactions

Steps (the source gives no order):

Step 1: Necl-1:Nectin-1 trans heterodimer interaction
Inputs: CADM3 [plasma membrane] + NECTIN1 [plasma membrane]
Outputs: Necl-1:Nectin-1 trans heterodimer [cell junction]
Where:
  Necl-1:Nectin-1 trans heterodimer = complex of CADM3, NECTIN1
References, PMID: 11544254, 15741237

Step 2: Necl-1:Necl-2 trans heterodimer interaction
Inputs: CADM1 [plasma membrane] + CADM3 [plasma membrane]
Outputs: Necl-1:Necl-2 trans heterodimer [cell junction]
Where:
  Necl-1:Necl-2 trans heterodimer = complex of CADM1, CADM3
References, PMID: 15741237

Step 3: Necl-2:Nectin 3 trans heterodimer interaction
Inputs: CADM1 [plasma membrane] + NECTIN3 [plasma membrane]
Outputs: Nectin-3:Necl-2 trans heterodimer [cell junction]
Where:
  Nectin-3:Necl-2 trans heterodimer = complex of CADM1, NECTIN3
References, PMID: 12759359

Step 4: Necl-1:Nectin 3 trans heterodimer interaction
Inputs: CADM3 [plasma membrane] + NECTIN3 [plasma membrane]
Outputs: Necl-1:Nectin-3 trans heterodimer [cell junction]
Where:
  Necl-1:Nectin-3 trans heterodimer = complex of CADM3, NECTIN3
References, PMID: 11544254, 15741237

Step 5: Nectin-1:PVRL3 trans heterodimer formation
Inputs: Nectin-1 cis homodimer [plasma membrane] + PVRL3 dimer [plasma membrane]
Outputs: Nectin-1:PVRL3 trans heterodimer [cell junction]
Where:
  Nectin-1 cis homodimer = complex of 2 NECTIN1
  PVRL3 dimer = complex of 2 NECTIN3
  Nectin-1:PVRL3 trans heterodimer = complex of Nectin-1 cis homodimer, PVRL3 dimer
References, PMID: 11544254

Step 6: Nectin-2:Nectin 3 trans heterodimer interaction
Inputs: PVRL3 dimer [plasma membrane] + Nectin-2 cis homodimer [plasma membrane]
Outputs: Nectin-2:PVRL3 transheterodimer [cell junction]
Where:
  Nectin-2 cis homodimer = complex of 2 NECTIN2
  Nectin-2:PVRL3 transheterodimer = complex of PVRL3 dimer, Nectin-2 cis homodimer
References, PMID: 11544254

Step 7: PVR:PVRL3 trans heterodimer interaction
Inputs: NECTIN3 [plasma membrane] + PVR [plasma membrane]
Outputs: PRV:PVRL3 trans heterodimer [cell junction]
Where:
  PRV:PVRL3 trans heterodimer = complex of NECTIN3, PVR
References, PMID: 12759359

Step 8: Nectin-1:Nectin-4 trans heterodimer formation
Inputs: Nectin-1 cis homodimer [plasma membrane] + Nectin-4 cis homodimer [plasma membrane]
Outputs: Nectin-1:Nectin-4 trans heterodimer [cell junction]
Where:
  Nectin-4 cis homodimer = complex of 2 NECTIN4
  Nectin-1:Nectin-4 trans heterodimer = complex of Nectin-1 cis homodimer, Nectin-4 cis homodimer
References, PMID: 11544254

Members (7): CADM1, CADM3, NECTIN1, NECTIN2, NECTIN3, NECTIN4, PVR